Organism: Homo sapiens
Evidence: text mining, prediction, high-throughput screens or automatic expansion of pathway diagrams; not curated as such by hand

Text-mined or predicted regulation:
IRF3 (Interferon regulatory factor 3) induces transcription of [this gene product] [ExTRI; PMID 21612158]
NFKB1 complex induces transcription of [this gene product] [ExTRI; PMID 19167076]
NFKB1+NFKB2 complex induces transcription of [this gene product] [ExTRI; PMID 19167076]
NFKB1+REL complex induces transcription of [this gene product] [ExTRI; PMID 19167076]
NFKB1+RELA complex induces transcription of [this gene product] [ExTRI; PMID 19167076]
NFKB1+RELB complex induces transcription of [this gene product] [ExTRI; PMID 19167076]
NFKB2 complex induces transcription of [this gene product] [ExTRI; PMID 19167076]
NFKB2+REL complex induces transcription of [this gene product] [ExTRI; PMID 19167076]
NFKB2+RELA complex induces transcription of [this gene product] [ExTRI; PMID 19167076]
NFKB2+RELB complex induces transcription of [this gene product] [ExTRI; PMID 19167076]
REL complex induces transcription of [this gene product] [ExTRI; PMID 19167076]
RELA complex induces transcription of [this gene product] [ExTRI; PMID 19167076]
RELA+RELB complex induces transcription of [this gene product] [ExTRI; PMID 19167076]
RELB complex induces transcription of [this gene product] [ExTRI; PMID 19167076]
REL+RELA complex induces transcription of [this gene product] [ExTRI; PMID 19167076]
REL+RELB complex induces transcription of [this gene product] [ExTRI; PMID 19167076]
Transcription factors without a cited paper, each regulates transcription of [this gene product]: CTCF, E2F4, EGR1, ETS1, FOS, HNF4A [PAZAR, DoRothEA confidence D]; E2F7, RXRA, USF2 [ReMap, DoRothEA confidence D]; STAT1 [HOCOMOCO, JASPAR, PAZAR, DoRothEA confidence C]; ZKSCAN1 [HOCOMOCO, ReMap, DoRothEA confidence C]
Phosphorylation at Ser210 by TLR3 [REACH; PMID 31818880]

Target: TICAM1
Identifier: Q8IUC6
Protein name: TIR domain-containing adapter molecule 1